Murein Recycling in Bifidobacterium minimum LMG 11592
Subsystem of EMBL GEMs Bifidobacterium minimum LMG 11592, a genome-scale metabolic model of Bifidobacterium minimum LMG 11592. It holds 4 reactions.
The model file names no subsystems; reactions are grouped by the subsystem or pathway that their identifiers have in BiGG, VMH, KEGG or MetaCyc, so a group may be only a fragment of its pathway.

1. Murein L,D-endopeptidase (murein5px3p) (periplasm)
   H2O + Two disacharide linked murein units, pentapeptide corsslinked tripeptide (A2pm->A2pm) (middle of chain) → Two linked disacharide pentapeptide and tripeptide murein units (uncrosslinked, middle of chain)  (periplasm)

2. Murein lytic transglycosylase (murein4p3p) (periplasm)
   Two linked disacharide tetrapeptide and tripeptide murein units (uncrosslinked, middle of chain) → N-Acetyl-D-glucosamine(anhydrous)N-Acetylmuramyl-tripeptide + N-Acetyl-D-glucosamine(anhydrous)N-Acetylmuramyl-tetrapeptide  (periplasm)

3. N-Acetyl-D-glucosamine(anhydrous)N-Acetylmuramyl-tripeptide amidase (periplasm)
   N-Acetyl-D-glucosamine(anhydrous)N-Acetylmuramyl-tripeptide + H2O → L-alanine-D-glutamate-meso-2,6-diaminoheptanedioate + N-Acetyl-D-glucosamine(anhydrous)N-Acetylmuramic acid  (periplasm)

4. N-Acetyl-D-glucosamine(anhydrous)N-Acetylmuramyl-tetrapeptide amidase (periplasm)
   N-Acetyl-D-glucosamine(anhydrous)N-Acetylmuramyl-tetrapeptide + H2O → L-alanine-D-glutamate-meso-2,6-diaminoheptanedioate-D-alanine + N-Acetyl-D-glucosamine(anhydrous)N-Acetylmuramic acid  (periplasm)